# Protein biosynthesis > ribosome biogenesis > small ribosomal subunit (SSU) > SSU proteome > component RPS29

Organism: Carpinus fangiana
Source: MapMan bin assignment (PLAZA 5.0)

Genes assigned to this bin (1):
- Cfa004642

Identifier: 17.1.3.1.31
Parent bin: Protein biosynthesis > ribosome biogenesis > small ribosomal subunit (SSU) > SSU proteome
